One subsystem of EMBL GEMs Sideroxydans lithotrophicus ES 1, a genome-scale metabolic model of Sideroxydans lithotrophicus ES 1: 20 reactions and 19 genes.
The model file names no subsystems; reactions are grouped by the subsystem or pathway that their identifiers have in BiGG, VMH, KEGG or MetaCyc, so a group may be only a fragment of its pathway.

1. 3-deoxy-D-arabino-heptulosonate 7-phosphate synthetase, EC 2.5.1.54
   D-Erythrose 4-phosphate + H2O + Phosphoenolpyruvate => 2-Dehydro-3-deoxy-D-arabino-heptonate 7-phosphate + Phosphate  (cytosol)
   Genes: WP_013028876.1 or WP_013030189.1

2. 3-dehydroquinate synthase, EC 4.2.3.4
   2-Dehydro-3-deoxy-D-arabino-heptonate 7-phosphate => 3-Dehydroquinate + Phosphate  (cytosol)
   Genes: WP_013028254.1

3. 3-dehydroquinate dehydratase, irreversible, EC 4.2.1.10
   3-Dehydroquinate => 3-Dehydroshikimate + H2O  (cytosol)
   Genes: WP_013030974.1

4. Shikimate dehydrogenase, EC 1.1.1.282
   3-Dehydroshikimate + H+ + NADPH <=> NADP+ + Shikimate  (cytosol)
   Genes: WP_013028622.1

5. Shikimate kinase, EC 2.7.1.71
   ATP + Shikimate => ADP + H+ + Shikimate 5-phosphate  (cytosol)

6. 3-phosphoshikimate 1-carboxyvinyltransferase, EC 2.5.1.19
   Phosphoenolpyruvate + Shikimate 5-phosphate <=> 5-O-(1-Carboxyvinyl)-3-phosphoshikimate + Phosphate  (cytosol)
   Genes: WP_013030187.1 or WP_013030188.1

7. Chorismate synthase, EC 4.2.3.5
   5-O-(1-Carboxyvinyl)-3-phosphoshikimate => Chorismate + Phosphate  (cytosol)
   Genes: WP_013028480.1

8. Anthranilate synthase, EC 4.1.3.27
   Chorismate + L-Glutamine => Anthranilate + L-Glutamate + H+ + Pyruvate  (cytosol)
   Genes: WP_013028418.1 and WP_013028419.1

9. Anthranilate phosphoribosyltransferase, EC 2.4.2.18
   Anthranilate + 5-Phospho-alpha-D-ribose 1-diphosphate => Diphosphate + N-(5-Phospho-D-ribosyl)anthranilate  (cytosol)
   Genes: WP_013028417.1

10. Phosphoribosylanthranilate isomerase (irreversible), EC 5.3.1.24
   N-(5-Phospho-D-ribosyl)anthranilate => 1-(2-Carboxyphenylamino)-1-deoxy-D-ribulose 5-phosphate  (cytosol)
   Genes: WP_013030242.1

11. Indole-3-glycerol-phosphate synthase, EC 4.1.1.48
   1-(2-Carboxyphenylamino)-1-deoxy-D-ribulose 5-phosphate + H+ => C'-(3-Indolyl)-glycerol 3-phosphate + CO2 + H2O  (cytosol)
   Genes: WP_013030628.1

12. Tryptophan synthase (indoleglycerol phosphate), EC 4.2.1.20
   C'-(3-Indolyl)-glycerol 3-phosphate + L-Serine => Glyceraldehyde 3-phosphate + H2O + L-Tryptophan  (cytosol)
   Genes: WP_013030240.1 and WP_083775033.1

13. Tryptophan synthase (indoleglycerol phosphate), EC 4.2.1.20
   C'-(3-Indolyl)-glycerol 3-phosphate => Glyceraldehyde 3-phosphate + Indole  (cytosol)
   Genes: WP_013030240.1

14. Tryptophan synthase (indole), EC 4.2.1.20
   Indole + L-Serine => H2O + L-Tryptophan  (cytosol)
   Genes: WP_083775033.1

15. Phenylalanine transaminase, EC 2.6.1.9
   2-Oxoglutarate + L-Phenylalanine <=> L-Glutamate + Phenylpyruvate  (cytosol)
   Genes: WP_013029914.1 or WP_013030190.1 or WP_013030224.1

16. Tyrosine transaminase, EC 2.6.1.1, 2.6.1.5, 2.6.1.57
   2-Oxoglutarate + L-Tyrosine <=> 3-(4-Hydroxyphenyl)pyruvate + L-Glutamate  (cytosol)
   Genes: WP_013029914.1 or WP_013030190.1

17. Chorismate mutase, EC 5.4.99.5
   Chorismate => Prephenate  (cytosol)
   Genes: WP_013030189.1 or WP_013030191.1

18. Prephenate dehydrogenase, EC 1.3.1.12
   NAD+ + Prephenate => 3-(4-Hydroxyphenyl)pyruvate + CO2 + NADH  (cytosol)
   Genes: WP_013030188.1

19. Prephenate dehydratase, EC 4.2.1.91
   H+ + Prephenate => CO2 + H2O + Phenylpyruvate  (cytosol)
   Genes: WP_013030191.1

20. Indole 3 pyruvate decarboxylase, EC 4.1.1.74
   H+ + Indolepyruvate <=> CO2 + Indole 3 acetaldehyde  (cytosol)

Genes: WP_013028417.1, WP_013028418.1, WP_013028419.1, WP_013030189.1, WP_013030191.1, WP_013028480.1, WP_013028876.1, WP_013028254.1, WP_013030974.1, WP_013030628.1, WP_013029914.1, WP_013030190.1, WP_013030224.1, WP_013030188.1, WP_013030242.1, WP_013030187.1, WP_013028622.1, WP_013030240.1, WP_083775033.1

Subsystem: Tyrosine, Tryptophan, and Phenylalanine Metabolism